Organism: Pisum sativum
Source: MapMan bin assignment (PLAZA 5.0)

Component (1):
Psat5g213680

Component (1):
Psat7g049960

MapMan bin: Cell cycle organisation > mitosis and meiosis > meiotic recombination > meiotic crossover > class II interference-insensitive crossover pathway > MUS81-dependent pathway > MUS81-EME1 Holliday junction cleavage heterodimer
Identifier: 13.3.5.5.2.1.1
Parent bin: Cell cycle organisation > mitosis and meiosis > meiotic recombination > meiotic crossover > class II interference-insensitive crossover pathway > MUS81-dependent pathway
Child terms with annotated genes: Cell cycle organisation > mitosis and meiosis > meiotic recombination > meiotic crossover > class II interference-insensitive crossover pathway > MUS81-dependent pathway > MUS81-EME1 Holliday junction cleavage heterodimer > component MUS81 (1); Cell cycle organisation > mitosis and meiosis > meiotic recombination > meiotic crossover > class II interference-insensitive crossover pathway > MUS81-dependent pathway > MUS81-EME1 Holliday junction cleavage heterodimer > component EME1 (1)
